Organism: Shewanella insulae. Proteins placed by automatic annotation (unreviewed entries).

Member: glycine hydroxymethyltransferase (EC 2.1.2.1). Genes: glyA (GNT65_05710, A0A6L7HVY9)
  (6R)-5,10-methylene-5,6,7,8-tetrahydrofolate + glycine + H2O = (6S)-5,6,7,8-tetrahydrofolate + L-serine [RHEA:15481]
Member: methylenetetrahydrofolate reductase (NADH) (EC 1.5.1.54); methylenetetrahydrofolate reductase [NAD(P)H] (EC 1.5.1.20). Genes: metF (GNT65_13520, A0A6L7I2X7)
  (6S)-5-methyl-5,6,7,8-tetrahydrofolate + NAD(+) = (6R)-5,10-methylene-5,6,7,8-tetrahydrofolate + NADH + H(+) [RHEA:19821]
Member: formate--tetrahydrofolate ligase (EC 6.3.4.3). Genes: fhs (GNT65_11185, A0A6L7HY90)
  (6S)-5,6,7,8-tetrahydrofolate + formate + ATP = (6R)-10-formyltetrahydrofolate + ADP + phosphate [RHEA:20221]
Member: methylenetetrahydrofolate dehydrogenase (NADP(+)) (EC 1.5.1.5); methenyltetrahydrofolate cyclohydrolase (EC 3.5.4.9). Genes: folD (GNT65_06900, A0A6L7HVZ8)
  (6R)-5,10-methylene-5,6,7,8-tetrahydrofolate + NADP(+) = (6R)-5,10-methenyltetrahydrofolate + NADPH [RHEA:22812]
  (6R)-5,10-methenyltetrahydrofolate + H2O = (6R)-10-formyltetrahydrofolate + H(+) [RHEA:23700]

Pathway: tetrahydrofolate interconversion (one-carbon metabolism) in Shewanella insulae.
